One subsystem of EMBL GEMs Roseovarius lutimaris DSM 28463, a genome-scale metabolic model of Roseovarius lutimaris DSM 28463: 18 reactions and 24 genes.
The model file names no subsystems; reactions are grouped by the subsystem or pathway that their identifiers have in BiGG, VMH, KEGG or MetaCyc, so a group may be only a fragment of its pathway.

1. Enolase, EC 4.2.1.11
   D-Glycerate 2-phosphate <-> H2O + Phosphoenolpyruvate  (cytosol)
   Genes: WP_092841129.1

2. Pyruvate kinase, EC 2.7.1.40
   ADP + H+ + Phosphoenolpyruvate -> ATP + Pyruvate  (cytosol)
   Genes: WP_092836783.1 or WP_092838642.1

3. Pyruvate dehydrogenase, EC 2.3.1.12
   Coenzyme A + Nicotinamide adenine dinucleotide + Pyruvate -> Acetyl-CoA + CO2 + Nicotinamide adenine dinucleotide - reduced  (cytosol)
   Genes: (WP_092836829.1 and WP_092836832.1 and WP_092836835.1) or (WP_092836829.1 and WP_092836832.1 and WP_092841868.1)

4. Fructose-bisphosphate aldolase, EC 4.1.2.13
   D-Fructose 1,6-bisphosphate <-> Dihydroxyacetone phosphate + Glyceraldehyde 3-phosphate  (cytosol)
   Genes: WP_092837952.1

5. Triose-phosphate isomerase, EC 5.3.1.1
   Dihydroxyacetone phosphate <-> Glyceraldehyde 3-phosphate  (cytosol)
   Genes: WP_092837955.1 or WP_092838271.1

6. Glyceraldehyde-3-phosphate dehydrogenase, EC 1.2.1.59
   Glyceraldehyde 3-phosphate + Nicotinamide adenine dinucleotide + Phosphate <-> 3-Phospho-D-glyceroyl phosphate + H+ + Nicotinamide adenine dinucleotide - reduced  (cytosol)
   Genes: WP_092834005.1 or WP_092836637.1 or WP_092841917.1

7. Glyceraldehyde-3-phosphate dehydrogenase (NAD(P)+) (phosphorylating), EC 1.2.1.59
   3-Phospho-D-glyceroyl phosphate + H+ + Nicotinamide adenine dinucleotide phosphate - reduced -> Glyceraldehyde 3-phosphate + Nicotinamide adenine dinucleotide phosphate + Phosphate  (cytosol)
   Genes: WP_092836637.1

8. Phosphoglycerate kinase, EC 2.7.2.3
   3-Phospho-D-glycerate + ATP <-> 3-Phospho-D-glyceroyl phosphate + ADP  (cytosol)
   Genes: WP_092837955.1

9. Fructose-bisphosphatase, EC 3.1.3.11
   D-Fructose 1,6-bisphosphate + H2O -> D-Fructose 6-phosphate + Phosphate  (cytosol)
   Genes: WP_092834230.1 or WP_092835666.1

10. Glucose 6 phosphate isomerase, EC 5.3.1.9
   Beta D glucose 6 phosphate <-> D-Fructose 6-phosphate  (cytosol)
   Genes: WP_092833997.1

11. Glucose-6-phosphate isomerase, EC 5.3.1.9
   D-Glucose 6-phosphate <-> D-Fructose 6-phosphate  (cytosol)
   Genes: WP_092833997.1

12. Glycine-cleavage complex, EC 1.8.1.4
   Nicotinamide adenine dinucleotide + Dihydrolipolprotein -> H+ + Nicotinamide adenine dinucleotide - reduced + Lipoylprotein  (cytosol)
   Genes: WP_092842456.1

13. Hexokinase (D-glucose:ATP), EC 2.7.1.2
   ATP + D-Glucose -> ADP + D-Glucose 6-phosphate + H+  (cytosol)
   Genes: WP_092834145.1 or WP_092835238.1

14. PEPCK re, EC 4.1.1.32
   GTP + Oxaloacetate -> CO2 + GDP + Phosphoenolpyruvate  (cytosol)
   Genes: WP_092834095.1

15. Phosphoglycerate mutase, EC 5.4.2.12
   D-Glycerate 2-phosphate <-> 3-Phospho-D-glycerate  (cytosol)
   Genes: WP_092839351.1 or WP_092841263.1 or WP_092842373.1

16. Glycogen phosphorylase
   Glycogen + Phosphate -> D-Glucose 1-phosphate  (cytosol)

17. Glucose-1-phosphate adenylyltransferase, EC 2.7.7.27
   ATP + D-Glucose 1-phosphate + H+ -> ADPglucose + Diphosphate  (cytosol)
   Genes: WP_092834131.1

18. Glycogen synthase (ADPGlc), EC 2.4.1.21
   ADPglucose -> ADP + Glycogen + H+  (cytosol)

Genes: WP_092841129.1, WP_092837952.1, WP_092834230.1, WP_092835666.1, WP_092833997.1, WP_092834005.1, WP_092836637.1, WP_092841917.1, WP_092842456.1, WP_092834131.1, WP_092834145.1, WP_092835238.1, WP_092836829.1, WP_092836832.1, WP_092836835.1, WP_092841868.1, WP_092834095.1, WP_092837955.1, WP_092839351.1, WP_092841263.1, WP_092842373.1, WP_092836783.1, WP_092838642.1, WP_092838271.1

Subsystem: Glycolysis / Gluconeogenesis